Siroheme biosynthesis in Persicitalea jodogahamensis

Class: Porphyrin-containing compound metabolism. Proteins placed by automatic annotation (unreviewed entries).

Sub-pathway: sirohydrochlorin from precorrin-2
Step 1 of 1: precorrin-2 dehydrogenase (EC 1.3.1.76). Genes: sirC (GCM10007390_10820, A0A8J3G8H8)
  precorrin-2 + NAD(+) = sirohydrochlorin + NADH + 2 H(+) [RHEA:15613]
